Organism: Microbacterium rhizomatis. Proteins placed by automatic annotation (unreviewed entries).

Sub-pathway: IMP from 5-formamido-1-(5-phospho-D-ribosyl)imidazole-4-carboxamide
Step 1 of 1: IMP cyclohydrolase (EC 3.5.4.10); phosphoribosylaminoimidazolecarboxamide formyltransferase (EC 2.1.2.3). Genes: purH (F6B43_07145, A0A5J5J984)
  IMP + H2O = 5-formamido-1-(5-phospho-D-ribosyl)imidazole-4-carboxamide [RHEA:18445]
  (6R)-10-formyltetrahydrofolate + 5-amino-1-(5-phospho-beta-D-ribosyl)imidazole-4-carboxamide = 5-formamido-1-(5-phospho-D-ribosyl)imidazole-4-carboxamide + (6S)-5,6,7,8-tetrahydrofolate [RHEA:22192]

Sub-pathway: N(1)-(5-phospho-D-ribosyl)glycinamide from 5-phospho-alpha-D-ribose 1-diphosphate
Step 1 of 2: amidophosphoribosyltransferase (EC 2.4.2.14). Genes: purF (F6B43_14820, A0A5J5J1I3)
  5-phospho-beta-D-ribosylamine + L-glutamate + diphosphate = 5-phospho-alpha-D-ribose 1-diphosphate + L-glutamine + H2O [RHEA:14905]
Step 2 of 2: phosphoribosylamine--glycine ligase (EC 6.3.4.13). Genes: purD (F6B43_14790, A0A5J5IY94)
  5-phospho-beta-D-ribosylamine + glycine + ATP = N(1)-(5-phospho-beta-D-ribosyl)glycinamide + ADP + phosphate + H(+) [RHEA:17453]

Sub-pathway: N(2)-formyl-N(1)-(5-phospho-D-ribosyl)glycinamide from N(1)-(5-phospho-D-ribosyl)glycinamide (10-formyl THF route)
Step 1 of 1: phosphoribosylglycinamide formyltransferase 1 (EC 2.1.2.2). Genes: purN (F6B43_07150, A0A5J5J865)
  N(1)-(5-phospho-beta-D-ribosyl)glycinamide + (6R)-10-formyltetrahydrofolate = N(2)-formyl-N(1)-(5-phospho-beta-D-ribosyl)glycinamide + (6S)-5,6,7,8-tetrahydrofolate + H(+) [RHEA:15053]

Sub-pathway: 5-amino-1-(5-phospho-D-ribosyl)imidazole from N(2)-formyl-N(1)-(5-phospho-D-ribosyl)glycinamide
Step 1 of 2: phosphoribosylformylglycinamidine synthase (EC 6.3.5.3). Genes: purL (F6B43_14475, A0A5J5J0I4), purS (F6B43_14720, A0A5J5J162)
  N(2)-formyl-N(1)-(5-phospho-beta-D-ribosyl)glycinamide + L-glutamine + ATP + H2O = 2-formamido-N(1)-(5-O-phospho-beta-D-ribosyl)acetamidine + L-glutamate + ADP + phosphate + H(+) [RHEA:17129]
Step 1 of 2: phosphoribosylformylglycinamidine synthase (EC 6.3.5.3); glutaminase (EC 3.5.1.2). Genes: purQ (F6B43_14715, A0A5J5IXL7)
  N(2)-formyl-N(1)-(5-phospho-beta-D-ribosyl)glycinamide + L-glutamine + ATP + H2O = 2-formamido-N(1)-(5-O-phospho-beta-D-ribosyl)acetamidine + L-glutamate + ADP + phosphate + H(+) [RHEA:17129]
  L-glutamine + H2O = L-glutamate + NH4(+) [RHEA:15889]
Step 2 of 2: phosphoribosylformylglycinamidine cyclo-ligase (EC 6.3.3.1). Genes: purM (F6B43_14815, A0A5J5J0N8)
  2-formamido-N(1)-(5-O-phospho-beta-D-ribosyl)acetamidine + ATP = 5-amino-1-(5-phospho-beta-D-ribosyl)imidazole + ADP + phosphate + H(+) [RHEA:23032]

Sub-pathway: 5-amino-1-(5-phospho-D-ribosyl)imidazole-4-carboxylate from 5-amino-1-(5-phospho-D-ribosyl)imidazole (N5-CAIR route)
Step 1 of 2: 5-(carboxyamino)imidazole ribonucleotide synthase (EC 6.3.4.18). Genes: purK (F6B43_06570, A0A5J5J5C8)
  5-amino-1-(5-phospho-beta-D-ribosyl)imidazole + hydrogencarbonate + ATP = 5-carboxyamino-1-(5-phospho-D-ribosyl)imidazole + ADP + phosphate + 2 H(+) [RHEA:19317]
Step 2 of 2: 5-(carboxyamino)imidazole ribonucleotide mutase (EC 5.4.99.18). Genes: purE (F6B43_06565, A0A5J5J660)
  5-carboxyamino-1-(5-phospho-D-ribosyl)imidazole + H(+) = 5-amino-1-(5-phospho-D-ribosyl)imidazole-4-carboxylate [RHEA:13193]

Sub-pathway: 5-amino-1-(5-phospho-D-ribosyl)imidazole-4-carboxamide from 5-amino-1-(5-phospho-D-ribosyl)imidazole-4-carboxylate
Step 1 of 2: phosphoribosylaminoimidazolesuccinocarboxamide synthase (EC 6.3.2.6). Genes: purC (F6B43_14765, A0A5J5IY33)
  5-amino-1-(5-phospho-D-ribosyl)imidazole-4-carboxylate + L-aspartate + ATP = (2S)-2-[5-amino-1-(5-phospho-beta-D-ribosyl)imidazole-4-carboxamido]succinate + ADP + phosphate + 2 H(+) [RHEA:22628]

Sub-pathway: formate from 10-formyl-5,6,7,8-tetrahydrofolate
Step 1 of 1: formyltetrahydrofolate deformylase (EC 3.5.1.10). Genes: purU (F6B43_13230, A0A5J5J1D7)
  (6R)-10-formyltetrahydrofolate + H2O = (6S)-5,6,7,8-tetrahydrofolate + formate + H(+) [RHEA:19833]

Pathway: IMP biosynthesis via de novo pathway (purine metabolism) in Microbacterium rhizomatis.
